Gut microbiome atlas model msp_0335: alpha-Linolenic acid metabolism
Organism: unclassified Alistipes (metagenomic species pangenome msp_0335)
6 reactions.
The model file names no subsystems; reactions are grouped by the subsystem or pathway that their identifiers have in BiGG, VMH, KEGG or MetaCyc, so a group may be only a fragment of its pathway.

1. rxn07679, EC 4.2.1.17, 4.2.1.74
   H2O + trans-2-Enoyl-OPC8-CoA => 3-Hydroxy-OPC8-CoA  (cytosol)

2. rxn07680, EC 1.1.1.35, 1.1.1.211
   NADH + H+ + 3-Oxo-OPC8-CoA => NAD + 3-Hydroxy-OPC8-CoA  (cytosol)

3. rxn07683, EC 4.2.1.17, 4.2.1.74
   H2O + trans-2-Enoyl-OPC6-CoA => 3-Hydroxy-OPC6-CoA  (cytosol)

4. rxn07684, EC 1.1.1.35, 1.1.1.211
   NADH + H+ + 3-Oxo-OPC6-CoA => NAD + 3-Hydroxy-OPC6-CoA  (cytosol)

5. rxn07687, EC 4.2.1.17, 4.2.1.74
   H2O + trans-2-Enoyl-OPC4-CoA => 3-Hydroxy-OPC4-CoA  (cytosol)

6. rxn07688, EC 1.1.1.35, 1.1.1.211
   NADH + H+ + 3-Oxo-OPC4-CoA => NAD + 3-Hydroxy-OPC4-CoA  (cytosol)